Organism: Streptomyces vinaceus. Proteins placed by automatic annotation (unreviewed entries).

Member: diacylglycerol O-acyltransferase (EC 2.3.1.20). Genes: CP980_29220 (A0A5J6JFT5)
  an acyl-CoA + a 1,2-diacyl-sn-glycerol = a triacyl-sn-glycerol + CoA [RHEA:10868]

Pathway: triacylglycerol biosynthesis (glycerolipid metabolism) in Streptomyces vinaceus.
